Organism: Fasciola gigantica. Proteins placed by automatic annotation (unreviewed entries).

Sub-pathway: dimethylallyl diphosphate from isopentenyl diphosphate
Step 1 of 1: isopentenyl-diphosphate Delta-isomerase (EC 5.3.3.2). Genes: FGIG_11848 (A0A504YMS9)
  isopentenyl diphosphate = dimethylallyl diphosphate [RHEA:23284]

Pathway: dimethylallyl diphosphate biosynthesis (isoprenoid biosynthesis) in Fasciola gigantica.
